EMBL GEMs Salibacterium qingdaonense CGMCC 1 6134: Transport, extracellular
Organism: Salibacterium qingdaonense CGMCC 1 6134
35 reactions and 26 genes.
The model file names no subsystems; reactions are grouped by the subsystem or pathway that their identifiers have in BiGG, VMH, KEGG or MetaCyc, so a group may be only a fragment of its pathway.

1. Acetaldehyde reversible transport
   Acetaldehyde [extracellular space] <-> Acetaldehyde [cytosol]
   Genes: none (spontaneous)

2. N-acetylneuraminate proton symport
   N-Acetylneuraminate [extracellular space] + H+ [extracellular space] -> N-Acetylneuraminate [cytosol] + H+ [cytosol]
   Genes: WP_090924994.1

3. Alpha ketoglutaratemalate transporter
   2-Oxoglutarate [cytosol] + L-Malate [extracellular space] <-> L-Malate [cytosol] + 2-Oxoglutarate [extracellular space]
   Genes: WP_090928268.1

4. L alanine reversible transport via proton symport
   L-Alanine [extracellular space] + H+ [extracellular space] <-> L-Alanine [cytosol] + H+ [cytosol]
   Genes: WP_090925380.1

5. Alanine-Sodium symporter
   L-Alanine [extracellular space] + Sodium [extracellular space] -> L-Alanine [cytosol] + Sodium [cytosol]
   Genes: WP_090925380.1

6. ARGtiDF
   L-Arginine [extracellular space] <-> L-Arginine [cytosol]
   Genes: WP_090929049.1

7. Benzoate transport (diffusion)
   Benzoate [extracellular space] <-> Benzoate [cytosol]
   Genes: none (spontaneous)

8. Lysine/Cadaverine antiporter
   1,5-Diaminopentane [cytosol] + H+ [extracellular space] + L-Lysine [extracellular space] -> H+ [cytosol] + L-Lysine [cytosol] + 1,5-Diaminopentane [extracellular space]

9. LYStiDF
   L-Lysine [extracellular space] <-> L-Lysine [cytosol]
   Genes: WP_090929049.1

10. CO2 transporter via diffusion
   CO2 [extracellular space] <-> CO2 [cytosol]
   Genes: none (spontaneous)

11. Deoxycytidine transport in via proton symport
   Deoxycytidine [extracellular space] + H+ [extracellular space] -> Deoxycytidine [cytosol] + H+ [cytosol]
   Genes: WP_090927207.1

12. Deoxyribose transport via ABC system
   ATP [cytosol] + H2O [cytosol] + Deoxyribose [extracellular space] -> ADP [cytosol] + H+ [cytosol] + Phosphate [cytosol] + Deoxyribose [cytosol]

13. Glycerol transport via channel
   Glycerol [cytosol] <-> Glycerol [extracellular space]
   Genes: WP_090925090.1

14. Glycine reversible transport via proton symport
   Glycine [extracellular space] + H+ [extracellular space] <-> Glycine [cytosol] + H+ [cytosol]
   Genes: WP_090925380.1

15. Guanine reversible transport via proton symport
   Guanine [extracellular space] + H+ [extracellular space] -> Guanine [cytosol] + H+ [cytosol]
   Genes: WP_090925239.1 or WP_090927414.1

16. H2O transport via diffusion
   H2O [extracellular space] <-> H2O [cytosol]
   Genes: none (spontaneous)

17. H2St
   Hydrogen sulfide [extracellular space] <-> Hydrogen sulfide [cytosol]
   Genes: none (spontaneous)

18. Hypoxanthine reversible transport via proton symport
   H+ [extracellular space] + Hypoxanthine [extracellular space] -> H+ [cytosol] + Hypoxanthine [cytosol]
   Genes: WP_090925239.1 or WP_090927414.1

19. Potassium reversible transport  via proton symport
   H+ [extracellular space] + Potassium [extracellular space] -> H+ [cytosol] + Potassium [cytosol]
   Genes: WP_090925588.1 or (WP_090925588.1 and WP_090928652.1)

20. Lactose transport via proton symport
   H+ [extracellular space] + Lactose [extracellular space] <-> H+ [cytosol] + Lactose [cytosol]
   Genes: WP_090927406.1

21. Sodium proton antiporter  HNA is 11
   Sodium [cytosol] + H+ [extracellular space] -> H+ [cytosol] + Sodium [extracellular space]
   Genes: WP_090925069.1 or WP_090925201.1 or WP_090925700.1 or WP_090925701.1 or WP_090925702.1 or WP_090925703.1 or WP_090925704.1 or WP_090925705.1 or WP_090925875.1 or WP_090927139.1

22. Sodium proton antiporter (H:NA is 1.5)
   2 Sodium [cytosol] + 3 H+ [extracellular space] -> 3 H+ [cytosol] + 2 Sodium [extracellular space]
   Genes: WP_090927015.1

23. Ammonia reversible transport
   Ammonium [extracellular space] <-> Ammonium [cytosol]
   Genes: WP_090926901.1 (can also be spontaneous)

24. NO transport (diffusion)
   Nitric oxide [extracellular space] <-> Nitric oxide [cytosol]

25. O2 transport  diffusion
   O2 [extracellular space] <-> O2 [cytosol]
   Genes: none (spontaneous)

26. Ornithine transport via diffusion
   Ornithine [extracellular space] <-> Ornithine [cytosol]
   Genes: WP_090929049.1

27. Phosphate reversible transport via symport
   H+ [extracellular space] + Phosphate [extracellular space] <-> H+ [cytosol] + Phosphate [cytosol]
   Genes: WP_090928268.1

28. Pantothenate sodium symporter
   Sodium [extracellular space] + (R)-Pantothenate [extracellular space] <-> Sodium [cytosol] + (R)-Pantothenate [cytosol]
   Genes: WP_090927705.1

29. L proline reversible transport via proton symport
   H+ [extracellular space] + L-Proline [extracellular space] <-> H+ [cytosol] + L-Proline [cytosol]
   Genes: WP_090925085.1 or WP_090926413.1

30. Na+/Proline-L symporter
   Sodium [extracellular space] + L-Proline [extracellular space] -> Sodium [cytosol] + L-Proline [cytosol]
   Genes: WP_090926413.1

31. Putrescine transport in via proton symport, reversible
   H+ [extracellular space] + Putrescine [extracellular space] -> H+ [cytosol] + Putrescine [cytosol]

32. Spermidine transport out via proton antiport
   Spermidine [cytosol] + H+ [extracellular space] -> H+ [cytosol] + Spermidine [extracellular space]

33. Succinate transport via proton symport
   H+ [extracellular space] + Succinate [extracellular space] <-> H+ [cytosol] + Succinate [cytosol]

34. Thiamine transport in via proton symport
   H+ [extracellular space] + Thiamin [extracellular space] -> H+ [cytosol] + Thiamin [cytosol]

35. Uridine transport in via proton symport
   H+ [extracellular space] + Uridine [extracellular space] -> H+ [cytosol] + Uridine [cytosol]
   Genes: WP_090927207.1